Pathway: Amino sugar and nucleotide sugar metabolism - Pantoea eucalypti
KEGG pathway pey00520
Organism: Pantoea eucalypti (Prokaryotes > Bacteria > Enterobacteria > Pantoea)
Projected from a reference pathway through KEGG orthologs, so not all of it need apply to this organism.
Class: Metabolism > Glycan biosynthesis and metabolism

## UDP-MurNAc biosynthesis, Fru-6P => UDP-MurNAc (module M00995, complete in this genome)
Step 1: D-Fructose 6-phosphate => D-Glucosamine 6-phosphate. L-Glutamine + D-Fructose 6-phosphate <=> L-Glutamate + D-Glucosamine 6-phosphate (R00768, EC 2.6.1.16). Catalysed by glutamine---fructose-6-phosphate transaminase (isomerizing): glmS (EE896_00240).
Step 2: D-Glucosamine 6-phosphate <=> alpha-D-Glucosamine 1-phosphate. alpha-D-Glucosamine 1-phosphate <=> D-Glucosamine 6-phosphate (R02060, EC 5.4.2.10). Catalysed by phosphoglucosamine mutase: glmM (EE896_17050).
Step 3: alpha-D-Glucosamine 1-phosphate => N-Acetyl-alpha-D-glucosamine 1-phosphate. Acetyl-CoA + alpha-D-Glucosamine 1-phosphate <=> CoA + N-Acetyl-alpha-D-glucosamine 1-phosphate (R05332, EC 2.3.1.157). Catalysed by bifunctional UDP-N-acetylglucosamine pyrophosphorylase / glucosamine-1-phosphate N-acetyltransferase: glmU (EE896_00245).
Step 4: N-Acetyl-alpha-D-glucosamine 1-phosphate => UDP-N-acetyl-alpha-D-glucosamine. UTP + N-Acetyl-alpha-D-glucosamine 1-phosphate <=> Diphosphate + UDP-N-acetyl-alpha-D-glucosamine (R00416, EC 2.7.7.23). Catalysed by bifunctional UDP-N-acetylglucosamine pyrophosphorylase / glucosamine-1-phosphate N-acetyltransferase: glmU.
Step 5: UDP-N-acetyl-alpha-D-glucosamine => UDP-N-acetyl-3-(1-carboxyvinyl)-D-glucosamine. Phosphoenolpyruvate + UDP-N-acetyl-alpha-D-glucosamine <=> UDP-N-acetyl-3-(1-carboxyvinyl)-D-glucosamine + Orthophosphate (R00660, EC 2.5.1.7). Catalysed by UDP-N-acetylglucosamine 1-carboxyvinyltransferase: murA (EE896_17110).
Step 6: UDP-N-acetyl-3-(1-carboxyvinyl)-D-glucosamine => UDP-N-acetylmuramate. UDP-N-acetylmuramate + NAD+ <=> UDP-N-acetyl-3-(1-carboxyvinyl)-D-glucosamine + NADH + H+ (R03191, EC 1.3.1.98). Catalysed by UDP-N-acetylmuramate dehydrogenase: murB (EE896_18060). Alternatively: UDP-N-acetylmuramate + NADP+ <=> UDP-N-acetyl-3-(1-carboxyvinyl)-D-glucosamine + NADPH + H+ (R03192, EC 1.3.1.98). Catalysed by UDP-N-acetylmuramate dehydrogenase: murB.

## UDP-Gal biosynthesis, Gal => UDP-Gal (module M00554, complete in this genome)
Step 1: alpha-D-Galactose => alpha-D-Galactose 1-phosphate. ATP + alpha-D-Galactose <=> ADP + alpha-D-Galactose 1-phosphate (R01092, EC 2.7.1.6). Catalysed by galactokinase: galK (EE896_13650).
Step 2: alpha-D-Galactose 1-phosphate <=> UDP-alpha-D-galactose. UDP-glucose + alpha-D-Galactose 1-phosphate <=> D-Glucose 1-phosphate + UDP-alpha-D-galactose (R00955, EC 2.7.7.12). Catalysed by UDPglucose--hexose-1-phosphate uridylyltransferase: galT (EE896_13645).

## UDP-GlcA/GalA biosynthesis, UDP-Glc => UDP-GlcA => UDP-GalA (module M00999, complete in this genome)
Step 1: UDP-glucose => UDP-glucuronate. UDP-glucose + H2O + 2 NAD+ <=> UDP-glucuronate + 2 NADH + 2 H+ (R00286, EC 1.1.1.22). Catalysed by UDPglucose 6-dehydrogenase: EE896_08735.
Step 2: UDP-glucuronate <=> UDP-D-galacturonate (R01385, EC 5.1.3.6). Catalysed by UDP-glucuronate 4-epimerase: EE896_08740.

## UDP-Galf biosynthesis, UDP-Glc => UDP-Galf (module M01004, complete in this genome)
Step 1: UDP-glucose <=> UDP-alpha-D-galactose (R00291, EC 5.1.3.2). Catalysed by UDP-glucose 4-epimerase: galE (EE896_06810).
Step 2: UDP-alpha-D-galactose <=> UDP-alpha-D-galactofuranose (R00505, EC 5.4.99.9). Catalysed by UDP-galactopyranose mutase: EE896_14200.

## UDP-Glc biosynthesis, Glc => UDP-Glc (module M00549, partly present)
Step 1: alpha-D-Glucose => alpha-D-Glucose 6-phosphate. ATP + alpha-D-Glucose <=> ADP + alpha-D-Glucose 6-phosphate (R01786, EC 2.7.1.2). Catalysed by glucokinase: EE896_05580.
Step 2: alpha-D-Glucose 6-phosphate <=> D-Glucose 1-phosphate. Reaction R00959. No gene is listed for this step.
Step 3: D-Glucose 1-phosphate <=> UDP-glucose. UTP + D-Glucose 1-phosphate <=> Diphosphate + UDP-glucose (R00289, EC 2.7.7.9). Catalysed by UTP--glucose-1-phosphate uridylyltransferase: galU (EE896_08730), galF (EE896_06805).

## Further reactions
* 1,6-Anhydro-N-acetyl-beta-muramate => N-Acetylmuramic acid 6-phosphate. ATP + 1,6-Anhydro-N-acetyl-beta-muramate + H2O <=> ADP + N-Acetylmuramic acid 6-phosphate (R12755, EC 2.7.1.170). Catalysed by anhydro-N-acetylmuramic acid kinase: anmK (EE896_10415).
* D-Fructose 6-phosphate <=> D-Mannose 6-phosphate. D-Mannose 6-phosphate <=> D-Fructose 6-phosphate (R00772, EC 5.3.1.8). Catalysed by mannose-6-phosphate isomerase: manA (EE896_10045).
* D-Glucosamine 6-phosphate => D-Fructose 6-phosphate. D-Glucosamine 6-phosphate + H2O <=> D-Fructose 6-phosphate + Ammonia (R00765, EC 3.5.99.6). Catalysed by glucosamine-6-phosphate deaminase: nagB (EE896_13940).
* UDP-N-acetyl-alpha-D-glucosamine <=> UDP-N-acetyl-D-mannosamine (R00420, EC 5.1.3.14). Catalysed by UDP-N-acetylglucosamine 2-epimerase (non-hydrolysing): EE896_18390.
* N-Acetyl-D-glucosamine 6-phosphate => D-Glucosamine 6-phosphate. N-Acetyl-D-glucosamine 6-phosphate + H2O <=> D-Glucosamine 6-phosphate + Acetate (R02059, EC 3.5.1.25). Catalysed by N-acetylglucosamine-6-phosphate deacetylase: nagA (EE896_13945).
* N-Acetyl-D-glucosamine => N-Acetyl-D-glucosamine 6-phosphate. Protein N(pi)-phospho-L-histidine + N-Acetyl-D-glucosamine <=> Protein histidine + N-Acetyl-D-glucosamine 6-phosphate (R05199, EC 2.7.1.193). Catalysed by sugar PTS system EIIA component: EE896_05440; N-acetylglucosamine PTS system EIICBA or EIICB component: EE896_13935.
* D-Glucosamine => D-Glucosamine 6-phosphate. ATP + D-Glucosamine <=> ADP + D-Glucosamine 6-phosphate (R01961, EC 2.7.1.8). Catalysed by glucosamine kinase: EE896_17445.
* Chitobiose => N-Acetyl-D-glucosamine. Chitobiose + H2O <=> 2 N-Acetyl-D-glucosamine (R00022, EC 3.2.1.52). Catalysed by beta-N-acetylhexosaminidase: nagZ (EE896_12030); hexosaminidase: EE896_16915.
* N-Acetylmuramic acid 6-phosphate <=> N-Acetyl-D-glucosamine 6-phosphate. (R)-Lactate + N-Acetyl-D-glucosamine 6-phosphate <=> N-Acetylmuramic acid 6-phosphate + H2O (R08555, EC 4.2.1.126). Catalysed by N-acetylmuramic acid 6-phosphate etherase: murQ (EE896_17580).
* N-Acetylmuramate => N-Acetylmuramic acid 6-phosphate. N-Acetylmuramate + Protein N(pi)-phospho-L-histidine <=> N-Acetylmuramic acid 6-phosphate + Protein histidine (R08559, EC 2.7.1.192). Catalysed by sugar PTS system EIIA component: EE896_05440; N-acetylmuramic acid PTS system EIICB component: murP (EE896_17575).
* alpha-D-Glucose 6-phosphate <=> beta-D-Fructose 6-phosphate (R02740, EC 5.3.1.9). Catalysed by glucose-6-phosphate isomerase: EE896_17845.
* alpha-D-Glucose 6-phosphate <=> D-Fructose 6-phosphate (R13199, EC 5.3.1.9). Catalysed by glucose-6-phosphate isomerase: EE896_17845.
* D-Glucose 1-phosphate <=> ADP-glucose. ATP + D-Glucose 1-phosphate <=> Diphosphate + ADP-glucose (R00948, EC 2.7.7.27). Catalysed by glucose-1-phosphate adenylyltransferase: glgC (EE896_01695).
* UDP-L-arabinose <=> UDP-L-arabinofuranose (R09009, EC 5.4.99.9). Catalysed by UDP-galactopyranose mutase: EE896_14200.
* D-Mannose => D-Mannose 6-phosphate. Protein N(pi)-phospho-L-histidine + D-Mannose <=> Protein histidine + D-Mannose 6-phosphate (R02630, EC 2.7.1.191). Catalysed by mannose PTS system EIIAB component: manX (EE896_08465); mannose PTS system EIIC component: EE896_08460; mannose PTS system EIID component: manZ (EE896_08455).
* D-Fructose => D-Fructose 6-phosphate. ATP + D-Fructose <=> ADP + D-Fructose 6-phosphate (R00760, EC 2.7.1.4). Catalysed by fructokinase: EE896_14965, EE896_21860.
* D-Glucose => alpha-D-Glucose 6-phosphate. Protein N(pi)-phospho-L-histidine + D-Glucose <=> Protein histidine + alpha-D-Glucose 6-phosphate (R02738, EC 2.7.1.199). Catalysed by sugar PTS system EIIA component: EE896_05440; glucose PTS system EIICB or EIICBA component: ptsG (EE896_12065); maltose/glucose PTS system EIICB component: EE896_09030, malX (EE896_10060).

## Other genes on the map
* wecC (EE896_18385): UDP-N-acetyl-D-mannosamine dehydrogenase [K02472; EC 1.1.1.336]
* arnA (EE896_21540): bifunctional UDP-4-amino-4-deoxy-L-arabinose formyltransferase/UDP-glucuronic acid oxidase ArnA [K10011; EC 2.1.2.13, 1.1.1.305]
* arnB (EE896_21530): UDP-4-amino-4-deoxy-L-arabinose aminotransferase [K07806; EC 2.6.1.87]
* arnC (EE896_21535): undecaprenyl-phosphate 4-deoxy-4-formamido-L-arabinose transferase [K10012; EC 2.4.2.53]
* EE896_21545: 4-deoxy-4-formamido-L-arabinose-phosphoundecaprenol deformylase [K13014; EC 3.5.1.-]

## Modules complete in this genome
* UDP-Gal biosynthesis, Gal => UDP-Gal (M00554)
* UDP-GlcNAc biosynthesis, prokaryotes, Fru-6P => UDP-GlcNAc (M00909)
* UDP-MurNAc biosynthesis, Fru-6P => UDP-MurNAc (M00995)
* UDP-GlcA/GalA biosynthesis, UDP-Glc => UDP-GlcA => UDP-GalA (M00999)
* UDP-Galf biosynthesis, UDP-Glc => UDP-Galf (M01004)
